# Pentose and glucuronate interconversions - Arabidopsis thaliana (thale cress)
KEGG pathway ath00040
Organism: Arabidopsis thaliana (thale cress) (Eukaryotes > Plants > Eudicots > Mustard family)
Class: Metabolism > Carbohydrate metabolism

Pectin degradation (module M00081, complete in this genome):
Step 1: Pectin => Pectate. Pectin + n H2O <=> n Methanol + Pectate (R02362, EC 3.1.1.11). Catalysed by pectinesterase: AT1G02810, PMEPCRA (AT1G11580), AT1G11590, PME2 (AT1G53830), PPME1 (AT1G69940), PE11 (AT2G21610), AT2G45220, VGDH1 (AT2G47030), AT2G47550, AT3G05610, AT3G05620, AT3G06830, AT3G10720, PME3 (AT3G14310), AT3G27980, PME31 (AT3G29090), AT3G43270, AT3G47400, AT3G60730, PME38 (AT4G00190), AT4G02300, AT4G02320, ATPMEPCRB (AT4G02330), AT4G03930, PME44 (AT4G33220), AT5G04970, AT5G07410, AT5G19730, AT5G27870, AT5G49180, AT5G51490, AT5G51500, QRT1 (AT5G55590), AT5G61680.
Step 2: Pectate => Digalacturonate. Pectate + H2O <=> Digalacturonate + Pectate (R02360, EC 3.2.1.15). Catalysed by polygalacturonase: AT1G05650, AT1G05660, AT1G65570, PGAZAT (AT2G41850), AT2G43860, AT2G43870, AT2G43880, AT2G43890, QRT2 (AT3G07970), AT3G15720, ADPG1 (AT3G57510), AT3G59850, AT4G32370, AT4G32375, AT4G32380, AT4G35670, AT5G14650, AT5G17200, AT5G27530, AT5G39910, AT5G44830, AT5G44840.
Step 3: Digalacturonate => D-Galacturonate. Digalacturonate + H2O <=> 2 D-Galacturonate (R07413, EC 3.2.1.67). Catalysed by galacturan 1,4-alpha-galacturonidase: PGA4 (AT1G02790), AT3G07820, AT3G07830, AT3G07850, AT3G14040, AT4G18180, AT5G48140.

UDP-GlcA biosynthesis, myo-inositol => GlcA => UDP-GlcA (module M00994, complete in this genome):
Step 1: myo-Inositol => D-Glucuronate. myo-Inositol + Oxygen <=> D-Glucuronate + H2O (R01184, EC 1.13.99.1). Catalysed by inositol oxygenase: MIOX1 (AT1G14520), MIOX2 (AT2G19800), MIOX4 (AT4G26260), MIOX5 (AT5G56640).
Step 2: D-Glucuronate <=> D-Glucuronate 1-phosphate. ATP + D-Glucuronate <=> ADP + D-Glucuronate 1-phosphate (R01476, EC 2.7.1.43). Catalysed by glucuronokinase: GLCAK (AT3G01640), AT5G14470.
Step 3: D-Glucuronate 1-phosphate <=> UDP-glucuronate. UTP + D-Glucuronate 1-phosphate <=> Diphosphate + UDP-glucuronate (R01381, EC 2.7.7.64). Catalysed by UDP-sugar pyrophosphorylase: USP (AT5G52560).

Further reactions:
UDP-glucose <=> UDP-glucuronate. UDP-glucose + H2O + 2 NAD+ <=> UDP-glucuronate + 2 NADH + 2 H+ (R00286, EC 1.1.1.22). Catalysed by UDPglucose 6-dehydrogenase: UGD1 (AT1G26570), AT3G01010, UGD2 (AT3G29360), UGD3 (AT5G15490), UDG4 (AT5G39320).
D-Glucuronate <=> L-Gulonate. L-Gulonate + NADP+ <=> D-Glucuronate + NADPH + H+ (R01481, EC 1.1.1.2). Catalysed by alcohol dehydrogenase (NADP+): AKR4C10 (AT2G37790), AT5G01670.
Xylitol <=> D-Xylulose. Xylitol + NAD+ <=> D-Xylulose + NADH + H+ (R01896, EC 1.1.1.14). Catalysed by L-iditol 2-dehydrogenase: AT5G51970.
D-Xylulose <=> D-Xylulose 5-phosphate. ATP + D-Xylulose <=> ADP + D-Xylulose 5-phosphate (R01639, EC 2.7.1.17). Catalysed by xylulokinase: XK-2 (AT5G49650).
D-Glucose 1-phosphate => UDP-glucose. UTP + D-Glucose 1-phosphate <=> Diphosphate + UDP-glucose (R00289, EC 2.7.7.64, 2.7.7.9). Catalysed by UTP--glucose-1-phosphate uridylyltransferase: UGP1 (AT3G03250), UGP2 (AT5G17310); UDP-sugar pyrophosphorylase: USP.
D-Xylose <=> D-Xylulose (R01432, EC 5.3.1.5). Catalysed by xylose isomerase: AT5G57655.
Pectate => D-Galacturonate. Pectate + H2O <=> D-Galacturonate + Pectate (R01982, EC 3.2.1.15, 3.2.1.67). Catalysed by polygalacturonase: AT1G05650, AT1G05660, AT1G65570, PGAZAT, AT2G43860, AT2G43870, AT2G43880, AT2G43890, QRT2, AT3G15720, ADPG1, AT3G59850, AT4G32370, AT4G32375, AT4G32380, AT4G35670, AT5G14650, AT5G17200, AT5G27530, AT5G39910, AT5G44830, AT5G44840; galacturan 1,4-alpha-galacturonidase: PGA4, AT3G07820, AT3G07830, AT3G07850, AT3G14040, AT4G18180, AT5G48140.
Pectate => 4-(4-Deoxy-alpha-D-gluc-4-enuronosyl)-D-galacturonate. Pectate <=> 4-(4-Deoxy-alpha-D-gluc-4-enuronosyl)-D-galacturonate + Pectate (R02361, EC 4.2.2.2). Catalysed by pectate lyase: AT1G04680, AT1G11920, AT59 (AT1G14420), AT1G30350, AT1G67750, AT2G02720, AT3G01270, AT3G07010, AT3G09540, AT3G24230, AT3G24670, AT3G27400, AT3G53190, PMR6 (AT3G54920), AT3G55140, AT4G13210, AT4G13710, RHS14 (AT4G22080), AT4G22090, AT4G24780, AT5G04310, AT5G09280, AT5G15110, AT5G48900, AT5G55720, AT5G63180.
D-Ribulose 5-phosphate <=> D-Xylulose 5-phosphate (R01529, EC 5.1.3.1). Catalysed by ribulose-phosphate 3-epimerase: AT1G63290, AT3G01850, RPE (AT5G61410).
D-Ribulose <=> D-Ribulose 5-phosphate. ATP + D-Ribulose <=> ADP + D-Ribulose 5-phosphate (R01526, EC 2.7.1.47). Catalysed by D-ribulokinase: AT4G30310; D-ribulokinase: XK-1 (AT2G21370).

Modules complete in this genome:
Pectin degradation (M00081)
UDP-GlcA biosynthesis, myo-inositol => GlcA => UDP-GlcA (M00994)
